Organism: Murinocardiopsis flavida. Proteins placed by automatic annotation (unreviewed entries).

Member. Genes: CLV63_10760 (A0A2P8DKC0)
  1,2-di-(9Z-octadecenoyl)-sn-glycero-3-cytidine-5'-diphosphate + 1D-myo-inositol 3-phosphate = 1,2-di-(9Z-octadecenoyl)-sn-glycero-3-phospho-(1D-myo-inositol-3-phosphate) + CMP + H(+) [RHEA:61216]
  a CDP-1,2-diacyl-sn-glycerol + 1D-myo-inositol 3-phosphate = a 1,2-diacyl-sn-glycero-3-phospho-(1D-myo-inositol-3-phosphate) + CMP + H(+) [RHEA:60504]

Pathway: phosphatidylinositol phosphate biosynthesis (phospholipid metabolism) in Murinocardiopsis flavida.
